Organism: Hordeum vulgare
Source: PlantRegMap
Method: promoter motif matches that lie in conserved elements or pass the FunTFBS conservation filter

Targets with a functional binding site (FunTFBS) (2):
MLOC_63607, MLOC_4863

Targets with a motif in a conserved element (11):
MLOC_57328, MLOC_69406, MLOC_13307, MLOC_60795, MLOC_64913, EPlHVUG00000010050, MLOC_7795, EPlHVUG00000010034, MLOC_72373, EPlHVUG00000010010, MLOC_78080

Regulon: MLOC_68907 targets
